# Carbon fixation in photosynthetic organisms - Sedimentibacter sp. zth1
KEGG pathway sedz00710
Organism: Sedimentibacter sp. zth1 (Prokaryotes > Bacteria > other Bacillota > Sedimentibacter)
Projected from a reference pathway through KEGG orthologs, so not all of it need apply to this organism.
Class: Metabolism > Energy metabolism

Reductive pentose phosphate cycle (Calvin cycle) (module M00165, partly present)
(1) CO2 + D-Ribulose 1,5-bisphosphate => 3-Phospho-D-glycerate. Reaction R00024. No gene is listed for this step.
(2) 3-Phospho-D-glycerate => 3-Phospho-D-glyceroyl phosphate. ATP + 3-Phospho-D-glycerate <=> ADP + 3-Phospho-D-glyceroyl phosphate (R01512, EC 2.7.2.3). Catalysed by phosphoglycerate kinase: JYG23_01890.
(3) 3-Phospho-D-glyceroyl phosphate => D-Glyceraldehyde 3-phosphate. D-Glyceraldehyde 3-phosphate + Orthophosphate + NAD+ <=> 3-Phospho-D-glyceroyl phosphate + NADH + H+ (R01061, EC 1.2.1.12). Catalysed by glyceraldehyde 3-phosphate dehydrogenase (phosphorylating): gap (JYG23_01840), gap (JYG23_01885).
(4) D-Glyceraldehyde 3-phosphate <=> Glycerone phosphate (R01015, EC 5.3.1.1). Catalysed by triosephosphate isomerase (TIM): JYG23_01895.
(5) D-Glyceraldehyde 3-phosphate + Glycerone phosphate => D-Fructose 1,6-bisphosphate. D-Fructose 1,6-bisphosphate <=> Glycerone phosphate + D-Glyceraldehyde 3-phosphate (R01068, EC 4.1.2.13). Catalysed by fructose-bisphosphate aldolase, class II: fba (JYG23_08545).
(6) D-Fructose 1,6-bisphosphate => D-Fructose 6-phosphate. D-Fructose 1,6-bisphosphate + H2O <=> D-Fructose 6-phosphate + Orthophosphate (R00762, EC 3.1.3.11). Catalysed by fructose-1,6-bisphosphatase II: glpX (JYG23_14315).
(7) D-Fructose 6-phosphate + D-Glyceraldehyde 3-phosphate <=> D-Erythrose 4-phosphate + D-Xylulose 5-phosphate (R01067, EC 2.2.1.1). Catalysed by transketolase: JYG23_01295, JYG23_01300.
(8) D-Erythrose 4-phosphate + Glycerone phosphate => Sedoheptulose 1,7-bisphosphate. Sedoheptulose 1,7-bisphosphate <=> Glycerone phosphate + D-Erythrose 4-phosphate (R01829, EC 4.1.2.13). Catalysed by fructose-bisphosphate aldolase, class II: fba.
(9) From the product of step 7: D-Erythrose 4-phosphate + D-Fructose 6-phosphate => Sedoheptulose 7-phosphate + D-Glyceraldehyde 3-phosphate. Sedoheptulose 7-phosphate + D-Glyceraldehyde 3-phosphate <=> D-Erythrose 4-phosphate + D-Fructose 6-phosphate (R08575, EC 2.2.1.2). Catalysed by transaldolase: fsa (JYG23_01290).
(10) From the product of step 8: Sedoheptulose 1,7-bisphosphate => Sedoheptulose 7-phosphate. Reaction R01845. No gene is listed for this step.
(11) Sedoheptulose 7-phosphate + D-Glyceraldehyde 3-phosphate <=> D-Ribose 5-phosphate + D-Xylulose 5-phosphate (R01641, EC 2.2.1.1). Catalysed by transketolase: JYG23_01295, JYG23_01300.
(12) D-Ribose 5-phosphate <=> D-Ribulose 5-phosphate (R01056, EC 5.3.1.6). Catalysed by ribose 5-phosphate isomerase B: rpiB (JYG23_10175).
(13) From the product of step 11: D-Xylulose 5-phosphate => D-Ribulose 5-phosphate. D-Ribulose 5-phosphate <=> D-Xylulose 5-phosphate (R01529, EC 5.1.3.1). Catalysed by ribulose-phosphate 3-epimerase: JYG23_05255.
(14) D-Ribulose 5-phosphate => D-Ribulose 1,5-bisphosphate. Reaction R01523. No gene is listed for this step.

Further reactions
  Pyruvate => Phosphoenolpyruvate. ATP + Pyruvate + Orthophosphate <=> AMP + Phosphoenolpyruvate + Diphosphate (R00206, EC 2.7.9.1). Catalysed by pyruvate, orthophosphate dikinase: JYG23_02575.
